Organism: Cucumis sativus L.
Source: MapMan bin assignment (PLAZA 5.0)

Nicotianamine synthase (4):
CsaV3_1G038260 CsaV3_2G007080 CsaV3_2G007090 CsaV3_1G031480

MapMan bin: Nutrient uptake > metal homeostasis > iron > chelation-based strategy uptake > phytosiderophore biosynthesis
Identifier: 25.4.2.2.1
Parent bin: Nutrient uptake > metal homeostasis > iron > chelation-based strategy uptake
Child terms with annotated genes: Nutrient uptake > metal homeostasis > iron > chelation-based strategy uptake > phytosiderophore biosynthesis > nicotianamine synthase (4)
